Pathway: Nucleotide excision repair - Chlamydia buteonis
KEGG pathway cbue03420
Organism: Chlamydia buteonis (Prokaryotes > Bacteria > Chlamydiota > Chlamydia)
Projected from a reference pathway through KEGG orthologs, so not all of it need apply to this organism.
Class: Genetic Information Processing > Replication and repair

Nucleotide excision repair (NER) is a mechanism to recognize and repair bulky DNA damage caused by compounds, environmental carcinogens, and exposure to UV-light. In humans hereditary defects in the NER pathway are linked to at least three diseases: xeroderma pigmentosum (XP), Cockayne syndrome (CS), and trichothiodystrophy (TTD). The repair of damaged DNA involves at least 30 polypeptides within two different sub-pathways of NER known as transcription-coupled repair (TCR-NER) and global genome repair (GGR-NER). TCR refers to the expedited repair of lesions located in the actively transcribed strand of genes by RNA polymerase II (RNAP II). In GGR-NER the first step of damage recognition involves XPC-hHR23B complex together with XPE complex (in prokaryotes, uvrAB complex). The following steps of GGR-NER and TCR-NER are similar.

Genes
  mfd (HBN95_01185): transcription-repair coupling factor [K03723; EC 5.6.2.4]
  uvrA (HBN95_02185): excinuclease ABC subunit UvrA [K03701]
  uvrB (HBN95_00735): excinuclease ABC subunit B [K03702]
  uvrC (HBN95_01410): excinuclease ABC subunit UvrC [K03703]
  HBN95_00610: UvrD-helicase domain-containing protein [K03657; EC 5.6.2.4]
  ligA (HBN95_02470): NAD-dependent DNA ligase LigA [K01972; EC 6.5.1.2]
